Organism: Zea mays
Source: MaizeCyc Gramene table (computationally predicted pathway/genome database)

Reactions in order:
1. geranylgeranyl diphosphate + 5 3-methylbut-3-en-1-yl diphosphate => all-trans-nonaprenyl diphosphate + 5 diphosphate (EC 2.5.1.85)
   enzyme: Heptaprenyl diphosphate synthase, encoded by GBWI-64163, GBWI-82519, GBWI-70070

Genes (3): GBWI-64163, GBWI-82519, GBWI-70070

This is the pathway nonaprenyl diphosphate biosynthesis II

Identifier: PWY-6520
Synonyms: solanesyl diphosphate biosynthesis; solanesyl pyrophosphate biosynthesis
Pathway class: Polyprenyl Biosynthesis
Linked pathways: (2E,6E)-farnesyl diphosphate -> trans, trans-farnesyl diphosphate biosynthesis
Evidence in the reference record: computational

Summary (from the reference record of this pathway):
Isoprenoids are among the most diverse and widely distributed natural compounds. They include both essential products (sterols, quinones, prenylated proteins, chlorophylls) and secondary metabolites (plant terpenoids and hormones) [PMID 15024605]. In this pathway all-trans-geranyl-geranyl diphosphate and multiple units of isopentenyl diphosphate (IPP) undergo a series of polymerizations to form a polyisoprenoid chain of nine units, known as all-trans-nonaprenyl diphosphate or solanesyl diphosphate. In most organisms, the enzyme that adds the isoprenyl units to form all-trans-nonaprenyl diphosphate prefers geranyl diphosphate, as described in nonaprenyl diphosphate biosynthesis I. However, the enzymes found in Arabidopsis thaliana were shown to prefer all-trans-geranyl-geranyl diphosphate [PMID 12437513]. Additional isoprenoid units are added to a maximal length that is determined by the specific synthase. Most organisms generate polyprenyl chains of predominantly one length. Once completed, the polyprenyl chain is incorporated into other molecules, such as quinones. However, the enzyme that attaches the polyprenyl chain to the quinone precursor molecule does not have a preference towards a particular length. Thus, the length of the polyprenyl chain in the mature quinone molecule is determined by the predominant polyprenyl diphosphate synthase enzyme of the organism. Quinones with nine isoprenyl units in the side chains are very common. They are the predominant form of plastoquinones, found in green plants and cyanobacteria, and are the major quinones in some large Gram-negative and Gram-positive genera, including the Pseudomonads and the Streptococci. Nine-isoprenyl quinones are also found in many animals, including the rat. Arabidopsis thaliana col possesses two alleles of solanesyl diphosphate synthases - SPS2 supplies the precursor of the plastoquinone side-chain, while SPS1 contributes to the biosynthesis of the ubiquinone side-chain [PMID 15784989]. A third view of the pathway (nonaprenyl diphosphate biosynthesis III) shows FPP as the starting compound and explicitly depicts the intermediate compounds.
